Peptidyl-diphthamide biosynthesis in Massariosphaeria phaeospora

Class: Protein modification. Proteins placed by automatic annotation (unreviewed entries).

Member: 2-(3-amino-3-carboxypropyl)histidine synthase (EC 2.5.1.108). Genes: BDV95DRAFT_676362 (A0A7C8IA27)
  L-histidyl-[translation elongation factor 2] + S-adenosyl-L-methionine = 2-[(3S)-amino-3-carboxypropyl]-L-histidyl-[translation elongation factor 2] + S-methyl-5'-thioadenosine + H(+) [RHEA:36783]
Member: diphthine methyl ester synthase (EC 2.1.1.314). Genes: BDV95DRAFT_484002 (A0A7C8IKJ4)
  2-[(3S)-amino-3-carboxypropyl]-L-histidyl-[translation elongation factor 2] + 4 S-adenosyl-L-methionine = diphthine methyl ester-[translation elongation factor 2] + 4 S-adenosyl-L-homocysteine + 3 H(+) [RHEA:42652]
Member. Genes: BDV95DRAFT_632403 (A0A7C8M1N9)
  [3Fe-4S](1+)-[protein] + Fe(2+)-[Dph3] = [3Fe-4S](0)-[protein] + Fe(3+)-[Dph3] [RHEA:71235]
  2 [3Fe-4S](0)-[protein] + 2 Fe(2+)-[Dph3] + NADH = 2 [4Fe-4S](1+)-[protein] + 2 [Dph3] + NAD(+) + H(+) [RHEA:71239]
Other members. Genes: BDV95DRAFT_488522 (A0A7C8IA44)
